L-cysteine biosynthesis in Alishewanella aestuarii B11

Class: Amino-acid biosynthesis. Proteins placed by automatic annotation (unreviewed entries).

Sub-pathway: L-cysteine from L-serine
Step 2 of 2: cysteine synthase (EC 2.5.1.47). Genes: AEST_15120 (J1QJ63), AEST_03610 (J1YFR8)
  O-acetyl-L-serine + hydrogen sulfide = L-cysteine + acetate [RHEA:14829]
